# Cell cycle organisation > cytokinesis > preprophase microtubule organization

Organism: Oropetium thomaeum
Source: MapMan bin assignment (PLAZA 5.0)

Cell cycle organisation > cytokinesis > preprophase microtubule organization > microtubule-associated protein (MOR1) (1):
Ot_Chr3_g18675

Cell cycle organisation > cytokinesis > preprophase microtubule organization > TON1-TRM-PP2A (TTP) preprophase band formation complex (11):
Ot_Chr1_g18903, Ot_Chr1_gn30687, Ot_Chr2_g17572, Ot_Chr2_g22226, Ot_Chr2_gn32201, Ot_Chr2_gn32242, Ot_Chr4_g00192, Ot_Chr4_gn35037, Ot_Chr5_g02927, Ot_Chr7_g16766, Ot_Chr9_gn39675

Cell cycle organisation > cytokinesis > preprophase microtubule organization > mitosis division plane protein (TAN1) (1):
Ot_Chr1_g11134

Cell cycle organisation > cytokinesis > preprophase microtubule organization > microtubule orientation regulator (CLASP) (2):
Ot_Chr1_g04636, Ot_Chr6_g12056

Cell cycle organisation > cytokinesis > preprophase microtubule organization > microtubule orientation-stabilizing factor (SABRE) (2):
Ot_Chr4_g01362, Ot_Chr4_g08192

Cell cycle organisation > cytokinesis > preprophase microtubule organization > microtubule-based motor protein (Kinesin-14) (2):
Ot_Chr7_g21949, Ot_Chr6_g01778

Identifier: 13.4.1
Parent bin: Cell cycle organisation > cytokinesis
Child terms with annotated genes: Cell cycle organisation > cytokinesis > preprophase microtubule organization > microtubule-associated protein (MOR1) (1); Cell cycle organisation > cytokinesis > preprophase microtubule organization > TON1-TRM-PP2A (TTP) preprophase band formation complex (11); Cell cycle organisation > cytokinesis > preprophase microtubule organization > mitosis division plane protein (TAN1) (1); Cell cycle organisation > cytokinesis > preprophase microtubule organization > microtubule orientation regulator (CLASP) (2); Cell cycle organisation > cytokinesis > preprophase microtubule organization > microtubule orientation-stabilizing factor (SABRE) (2); Cell cycle organisation > cytokinesis > preprophase microtubule organization > microtubule-based motor protein (Kinesin-14) (2)
